Organism: Aphidius gifuensis. Proteins placed by automatic annotation (unreviewed entries).

Sub-pathway: 5-aminolevulinate from glycine
Step 1 of 1: 5-aminolevulinate synthase (EC 2.3.1.37). Genes: HCN44_005840 (A0A835CQN1)
  succinyl-CoA + glycine + H(+) = 5-aminolevulinate + CO2 + CoA [RHEA:12921]

Sub-pathway: coproporphyrinogen-III from 5-aminolevulinate
Step 1 of 4: porphobilinogen synthase (EC 4.2.1.24). Genes: HCN44_009151 (A0A834Y1Y7)
  2 5-aminolevulinate = porphobilinogen + 2 H2O + H(+) [RHEA:24064]
Step 3 of 4: uroporphyrinogen-III synthase (EC 4.2.1.75). Genes: HCN44_009191 (A0A834Y608)
  hydroxymethylbilane = uroporphyrinogen III + H2O [RHEA:18965]
Step 4 of 4: uroporphyrinogen decarboxylase (EC 4.1.1.37). Genes: HCN44_009455 (A0A835CW22)
  uroporphyrinogen III + 4 H(+) = coproporphyrinogen III + 4 CO2 [RHEA:19865]

Sub-pathway: protoporphyrin-IX from protoporphyrinogen-IX
Step 1 of 1: protoporphyrinogen oxidase (EC 1.3.3.4). Genes: HCN44_006658 (A0A834Y2X2)
  protoporphyrinogen IX + 3 O2 = protoporphyrin IX + 3 H2O2 [RHEA:25576]

Not placed at a step:
Other members. Genes: HCN44_007983 (A0A835CLZ2), HCN44_011213 (A0A835CRG7)

Pathway: protoporphyrin-IX biosynthesis (porphyrin-containing compound metabolism) in Aphidius gifuensis.
